A KEGG organism pathway
Organism: Aquabacterium olei (Prokaryotes > Bacteria > Betaproteobacteria > Aquabacterium)
Derived from the reference map by orthology, which does not show that the pathway is active here.

## Reaction sequence 1
1) Cyclohexane-1-carboxylate => Cyclohexane-1-carbonyl-CoA. Cyclohexane-1-carboxylate + CoA + ATP <=> Cyclohexane-1-carbonyl-CoA + AMP + Diphosphate (R05620, EC 6.2.1.-). Catalysed by cyclohexanecarboxylate-CoA ligase: aliA (DEH84_15660).
2) Cyclohexane-1-carbonyl-CoA => Cyclohex-1-ene-1-carbonyl-CoA. Cyclohexane-1-carbonyl-CoA + Acceptor <=> Cyclohex-1-ene-1-carbonyl-CoA + Reduced acceptor (R05619, EC 1.3.-.-). Catalysed by cyclohexanecarboxyl-CoA dehydrogenase: aliB (DEH84_15665).
3) Cyclohex-1-ene-1-carbonyl-CoA => 2-Hydroxycyclohexane-1-carbonyl-CoA. Cyclohex-1-ene-1-carbonyl-CoA + H2O <=> 2-Hydroxycyclohexane-1-carbonyl-CoA (R05600, EC 4.2.1.-). Catalysed by cyclohex-1-ene-1-carboxyl-CoA hydratase: DEH84_15655.
4) 2-Hydroxycyclohexane-1-carbonyl-CoA => 2-Oxocyclohexane-1-carbonyl-CoA. 2-Hydroxycyclohexane-1-carbonyl-CoA + NAD+ <=> 2-Oxocyclohexane-1-carbonyl-CoA + NADH + H+ (R05582, EC 1.1.1.-). Catalysed by 2-hydroxycyclohexanecarboxyl-CoA dehydrogenase: badH (DEH84_15675).
5) 2-Oxocyclohexane-1-carbonyl-CoA => Pimeloyl-CoA. 2-Oxocyclohexane-1-carbonyl-CoA + H2O <=> Pimeloyl-CoA (R05592, EC 3.1.2.-). Catalysed by 2-ketocyclohexanecarboxyl-CoA hydrolase: badI (DEH84_15670).

## Reaction sequence 2
1) Catechol => cis,cis-Muconate. Catechol + Oxygen <=> cis,cis-Muconate (R00817, EC 1.13.11.1). Catalysed by catechol 1,2-dioxygenase: DEH84_02745, catA (DEH84_15055).
2) cis,cis-Muconate <=> (S)-5-Oxo-2,5-dihydrofuran-2-acetate (R06989, EC 5.5.1.1). Catalysed by muconate cycloisomerase: DEH84_02735.
3) (S)-5-Oxo-2,5-dihydrofuran-2-acetate <=> 2-Oxo-2,3-dihydrofuran-5-acetate (R06990, EC 5.3.3.4). Catalysed by muconolactone D-isomerase: catC (DEH84_02740).
4) 2-Oxo-2,3-dihydrofuran-5-acetate => 3-Oxoadipate. 2-Oxo-2,3-dihydrofuran-5-acetate + H2O <=> 3-Oxoadipate (R02991, EC 3.1.1.24). Catalysed by 3-oxoadipate enol-lactonase: pcaD (DEH84_10745), DEH84_15990.

## Further reactions
Cyclohexane-1-carboxylate => trans-4-Hydroxycyclohexanecarboxylate. Cyclohexane-1-carboxylate + 2 Reduced ferredoxin + Oxygen + 2 H+ <=> trans-4-Hydroxycyclohexanecarboxylate + 2 Oxidized ferredoxin + H2O (R13327, EC 1.14.15.40). Catalysed by ferredoxin, 2Fe-2S: fdx (DEH84_04505).
3-Oxoadipate => 3-Oxoadipyl-CoA. Succinyl-CoA + 3-Oxoadipate <=> Succinate + 3-Oxoadipyl-CoA (R02990, EC 2.8.3.6). Catalysed by 3-oxoadipate CoA-transferase, alpha subunit: DEH84_10770; 3-oxoadipate CoA-transferase, beta subunit: DEH84_10775.
3-Oxoadipyl-CoA => Succinyl-CoA + Acetyl-CoA. Succinyl-CoA + Acetyl-CoA <=> CoA + 3-Oxoadipyl-CoA (R00829, EC 2.3.1.16, 2.3.1.174). Catalysed by acetyl-CoA acyltransferase: DEH84_01755; 3-oxoadipyl-CoA thiolase: pcaF (DEH84_14465), pcaF (DEH84_10780).
3,4-Dihydroxybenzoate => 3-Carboxy-cis,cis-muconate. 3,4-Dihydroxybenzoate + Oxygen <=> 3-Carboxy-cis,cis-muconate (R01631, EC 1.13.11.3). Catalysed by protocatechuate 3,4-dioxygenase, alpha subunit: pcaG (DEH84_10750); protocatechuate 3,4-dioxygenase, beta subunit: pcaH (DEH84_10755).
3-Carboxy-cis,cis-muconate => 2-Carboxy-2,5-dihydro-5-oxofuran-2-acetate. 2-Carboxy-2,5-dihydro-5-oxofuran-2-acetate <=> 3-Carboxy-cis,cis-muconate (R03307, EC 5.5.1.2). Catalysed by 3-carboxy-cis,cis-muconate cycloisomerase: pcaB (DEH84_10740).
3-Hydroxypimeloyl-CoA => 3-Oxopimeloyl-CoA. 3-Hydroxypimeloyl-CoA + NAD+ <=> 3-Oxopimeloyl-CoA + NADH + H+ (R05305, EC 1.1.1.35). Catalysed by 3-hydroxyacyl-CoA dehydrogenase / enoyl-CoA hydratase / 3-hydroxybutyryl-CoA epimerase: DEH84_16665; 3-hydroxyacyl-CoA dehydrogenase: DEH84_01750, DEH84_05505, DEH84_02140, DEH84_15690.
3-Oxopimeloyl-CoA => Glutaryl-CoA. 3-Oxopimeloyl-CoA + CoA <=> Glutaryl-CoA + Acetyl-CoA (R05586, EC 2.3.1.16). Catalysed by acetyl-CoA acyltransferase: DEH84_01755.
Glutaryl-CoA => Crotonoyl-CoA. Glutaryl-CoA + Electron-transferring flavoprotein <=> Crotonoyl-CoA + Reduced electron-transferring flavoprotein + CO2 (R02488, EC 1.3.8.6). Catalysed by glutaryl-CoA dehydrogenase: DEH84_15650, DEH84_15710.
Crotonoyl-CoA => (S)-3-Hydroxybutanoyl-CoA. (S)-3-Hydroxybutanoyl-CoA <=> Crotonoyl-CoA + H2O (R03026, EC 4.2.1.17). Catalysed by enoyl-CoA hydratase: DEH84_14475; 3-hydroxyacyl-CoA dehydrogenase / enoyl-CoA hydratase / 3-hydroxybutyryl-CoA epimerase: DEH84_16665.
Acetoacetyl-CoA => Acetyl-CoA. 2 Acetyl-CoA <=> CoA + Acetoacetyl-CoA (R00238, EC 2.3.1.16, 2.3.1.9). Catalysed by acetyl-CoA C-acetyltransferase: DEH84_12005, DEH84_16670, DEH84_09305, DEH84_02145, DEH84_02235, DEH84_15695, DEH84_11610; acetyl-CoA acyltransferase: DEH84_01755.
Benzoate => (1R,6S)-1,6-Dihydroxycyclohexa-2,4-diene-1-carboxylate. Benzoate + NADH + H+ + Oxygen <=> (1R,6S)-1,6-Dihydroxycyclohexa-2,4-diene-1-carboxylate + NAD+ (R05621, EC 1.14.12.10). Catalysed by benzoate/toluate 1,2-dioxygenase subunit alpha: benA (DEH84_15060); benzoate/toluate 1,2-dioxygenase subunit beta: benB (DEH84_15065); benzoate/toluate 1,2-dioxygenase reductase component: DEH84_15070.
(1R,6S)-1,6-Dihydroxycyclohexa-2,4-diene-1-carboxylate => Catechol. (1R,6S)-1,6-Dihydroxycyclohexa-2,4-diene-1-carboxylate + NAD+ <=> Catechol + NADH + CO2 + H+ (R00813, EC 1.3.1.25). Catalysed by dihydroxycyclohexadiene carboxylate dehydrogenase: DEH84_15075.
Benzoate => (1R,6S)-1,6-Dihydroxycyclohexa-2,4-diene-1-carboxylate. Benzoate + NADPH + H+ + Oxygen <=> (1R,6S)-1,6-Dihydroxycyclohexa-2,4-diene-1-carboxylate + NADP+ (R05622, EC 1.14.12.10). Catalysed by benzoate/toluate 1,2-dioxygenase subunit alpha: benA; benzoate/toluate 1,2-dioxygenase subunit beta: benB; benzoate/toluate 1,2-dioxygenase reductase component: DEH84_15070.

This pathway is Benzoate degradation - Aquabacterium olei.
KEGG pathway aon00362
Class: Metabolism > Xenobiotics biodegradation and metabolism

## Modules complete in this genome
Benzoate degradation, cyclohexanecarboxylic acid =>pimeloyl-CoA (M00540)
Benzoate degradation, benzoate => catechol / methylbenzoate => methylcatechol (M00551)
Catechol ortho-cleavage, catechol => 3-oxoadipate (M00568)
